One subsystem of EMBL GEMs Leptonema illini DSM 21528, a genome-scale metabolic model of Leptonema illini DSM 21528: 14 reactions and 13 genes.
The model file names no subsystems; reactions are grouped by the subsystem or pathway that their identifiers have in BiGG, VMH, KEGG or MetaCyc, so a group may be only a fragment of its pathway.

1. Glycerol-3-phosphate dehydrogenase (ubiquinone-8)
   Glycerol 3-phosphate + Ubiquinone-8 -> Dihydroxyacetone phosphate + Ubiquinol-8  (cytosol)
   Genes: WP_002772554.1

2. Glycerol-3-phosphate dehydrogenase (menaquinone-8)
   Glycerol 3-phosphate + Menaquinone 8 -> Dihydroxyacetone phosphate + Menaquinol 8  (cytosol)
   Genes: WP_002772554.1

3. Glucose dehydrogenase (ubiquinone-8 as acceptor) (periplasm)
   Ubiquinone-8 [cytosol] + D-Glucose [periplasm] + H2O [periplasm] -> Ubiquinol-8 [cytosol] + D-Gluconate [periplasm] + H+ [periplasm]
   Genes: WP_002774459.1

4. NADH dehydrogenase (menaquinone-8 & 0 protons)
   H+ + Menaquinone 8 + NADH -> Menaquinol 8 + NAD+  (cytosol)
   Genes: WP_002772147.1

5. NADH dehydrogenase (ubiquinone-8 )
   H+ + NADH + Ubiquinone-8 -> NAD+ + Ubiquinol-8  (cytosol)
   Genes: WP_002772147.1

6. NADPH Quinone Reductase (Ubiquinone-8)
   H+ + NADPH + Ubiquinone-8 -> NADP+ + Ubiquinol-8  (cytosol)
   Genes: WP_002770774.1

7. NAD transhydrogenase, EC 1.6.1.3
   NAD+ + NADPH -> NADH + NADP+  (cytosol)
   Genes: (WP_002774446.1 and WP_002774448.1) or (WP_002774446.1 and WP_002774447.1 and WP_002774448.1)

8. Nitrite Reductase (NADH), EC 1.7.1.4
   5 H+ + 3 NADH + Nitrite -> 2 H2O + 3 NAD+ + Ammonium  (cytosol)
   Genes: WP_002771394.1 and WP_002771396.1

9. NAD(P) transhydrogenase, EC 1.6.1.1
   NADH [cytosol] + NADP+ [cytosol] + 2 H+ [extracellular space] -> 2 H+ [cytosol] + NAD+ [cytosol] + NADPH [cytosol]
   Genes: WP_002774446.1 and WP_002774448.1

10. NAD(P) transhydrogenase (periplasm), EC 1.6.1.1
   NADH [cytosol] + NADP+ [cytosol] + 2 H+ [periplasm] -> 2 H+ [cytosol] + NAD+ [cytosol] + NADPH [cytosol]
   Genes: WP_002774446.1 and WP_002774448.1

11. Thioredoxin reductase (NADPH), EC 1.8.1.9
   H+ + NADPH + Oxidized thioredoxin -> NADP+ + Reduced thioredoxin  (cytosol)
   Genes: WP_002769028.1 or WP_002769248.1 or WP_002769692.1 or WP_002771894.1

12. Glycerol-3-phosphate dehydrogenase (demethylmenaquinone-8), EC 1.1.99.5
   2-Demethylmenaquinone 8 + Glycerol 3-phosphate -> 2-Demethylmenaquinol 8 + Dihydroxyacetone phosphate  (cytosol)
   Genes: WP_002772554.1

13. Trimethylamine N-oxide reductase (demethylmenaquinol 8)
   2-Demethylmenaquinol 8 [cytosol] + H+ [extracellular space] + Trimethylamine N-oxide [extracellular space] -> 2-Demethylmenaquinone 8 [cytosol] + H2O [extracellular space] + Trimethylamine [extracellular space]

14. NADH dehydrogenase (demethylmenaquinone-8 & 0 protons)
   2-Demethylmenaquinone 8 + H+ + NADH -> 2-Demethylmenaquinol 8 + NAD+  (cytosol)
   Genes: WP_002772147.1

Genes: WP_002772554.1, WP_002774459.1, WP_002772147.1, WP_002770774.1, WP_002774446.1, WP_002774448.1, WP_002774447.1, WP_002771394.1, WP_002771396.1, WP_002769028.1, WP_002769248.1, WP_002769692.1, WP_002771894.1

Subsystem: Oxidative Phosphorylation